Organism: Lupinus albus
Source: MapMan bin assignment (PLAZA 5.0)

Genes assigned to this bin (1):
- Lalb_Chr15g0083931

MapMan bin: RNA biosynthesis > RNA polymerase II-dependent transcription > transcription co-activation > MEDIATOR complex > head module > component MED18
Identifier: 15.3.4.4.1.5
Parent bin: RNA biosynthesis > RNA polymerase II-dependent transcription > transcription co-activation > MEDIATOR complex > head module
